Protein translocation > endoplasmic reticulum
Chara braunii, MapMan bin assignment (PLAZA 5.0)

Identifier: 23.3
Parent bin: Protein translocation
Child terms with annotated genes: Protein translocation > endoplasmic reticulum > co-translational insertion system (15); Protein translocation > endoplasmic reticulum > GET post-translational insertion system (4)

Protein translocation > endoplasmic reticulum > co-translational insertion system (15):
CBR_g18652, CBR_g18888, CBR_g20988, CBR_g22251, CBR_g22253, CBR_g22342, CBR_g23901, CBR_g26341, CBR_g30248, CBR_g30778, CBR_g36921, CBR_g39024, CBR_g41454, CBR_g54322, CBR_g6524

Protein translocation > endoplasmic reticulum > GET post-translational insertion system (4):
CBR_g49532, CBR_g88565, CBR_g18647, CBR_g28511
